Organism: Selaginella moellendorffii
Source: MapMan bin assignment (PLAZA 5.0)

Large subunit (1):
SMO165G0049

Small subunit (1):
SMO145G0023

MapMan bin: Nucleotide metabolism > deoxynucleotides > biosynthesis > ribonucleoside-diphosphate reductase heterodimer
Identifier: 6.3.1.1
Parent bin: Nucleotide metabolism > deoxynucleotides > biosynthesis
Child terms with annotated genes: Nucleotide metabolism > deoxynucleotides > biosynthesis > ribonucleoside-diphosphate reductase heterodimer > large subunit (1); Nucleotide metabolism > deoxynucleotides > biosynthesis > ribonucleoside-diphosphate reductase heterodimer > small subunit (1)
